Sterol biosynthesis in Gossypium aridum

Class: Steroid biosynthesis. Proteins placed by automatic annotation (unreviewed entries).

Member: 24-methylenesterol C-methyltransferase (EC 2.1.1.143). Genes: Goari_022920 (A0A7J8YS79)
  24-methylidenelophenol + S-adenosyl-L-methionine = (Z)-24-ethylidenelophenol + S-adenosyl-L-homocysteine + H(+) [RHEA:21044]
